Oryza sativa japonica Nipponbare: enzymatic reactions outside pathways, EC 2.7 (part 5 of 6)

Source: RiceCyc

Reactions (part 5 of 6):
   (continued) LOC_Os10g24560.1 (LOC_OS10G24560.1), LOC_Os10g24580.1 (LOC_OS10G24580.1), LOC_Os10g24620.1 (LOC_OS10G24620.1), LOC_Os10g24700.1 (LOC_OS10G24700.1), LOC_Os10g24730.1 (LOC_OS10G24730.1), LOC_Os10g24760.1 (LOC_OS10G24760.1), LOC_Os10g25530.1 (LOC_OS10G25530.1), LOC_Os10g25720.1 (LOC_OS10G25720.1), LOC_Os10g26210.1 (LOC_OS10G26210.1), LOC_Os10g28724.1 (LOC_OS10G28724.1), LOC_Os10g28930.1 (LOC_OS10G28930.1), LOC_Os10g29490.1 (LOC_OS10G29490.1), LOC_Os10g29980.1 (LOC_OS10G29980.1), LOC_Os10g31590.1 (LOC_OS10G31590.1)
   enzyme: type II intron maturase family protein, expressed, encoded by LOC_Os10g41790.1 (LOC_OS10G41790.1), LOC_Os12g21870.1 (LOC_OS12G21870.1)
   enzyme: retrotransposon protein, putative, Ty3-gypsy subclass, expressed, encoded by LOC_Os10g42364.1 (LOC_OS10G42364.1), LOC_Os09g01530.1 (LOC_OS09G01530.1), LOC_Os09g08650.1 (LOC_OS09G08650.1), LOC_Os09g08900.1 (LOC_OS09G08900.1), LOC_Os09g09050.1 (LOC_OS09G09050.1), LOC_Os09g13180.1 (LOC_OS09G13180.1), LOC_Os09g30494.1 (LOC_OS09G30494.1), LOC_Os01g37350.1 (LOC_OS01G37350.1), LOC_Os07g20330.1 (LOC_OS07G20330.1), LOC_Os07g30320.1 (LOC_OS07G30320.1), LOC_Os01g45330.1 (LOC_OS01G45330.1), LOC_Os05g18380.1 (LOC_OS05G18380.1), LOC_Os05g20480.1 (LOC_OS05G20480.1), LOC_Os05g22430.1 (LOC_OS05G22430.1), LOC_Os04g09480.1 (LOC_OS04G09480.1), LOC_Os04g16910.1 (LOC_OS04G16910.1), LOC_Os03g23760.1 (LOC_OS03G23760.1), LOC_Os03g23800.1 (LOC_OS03G23800.1), LOC_Os03g26390.1 (LOC_OS03G26390.1), LOC_Os03g39350.1 (LOC_OS03G39350.1), LOC_Os03g42950.1 (LOC_OS03G42950.1), LOC_Os01g63120.1 (LOC_OS01G63120.1), LOC_Os02g12320.1 (LOC_OS02G12320.1), LOC_Os01g63150.1 (LOC_OS01G63150.1), LOC_Os02g16960.1 (LOC_OS02G16960.1), LOC_Os02g18340.1 (LOC_OS02G18340.1), LOC_Os02g36100.1 (LOC_OS02G36100.1), LOC_Os02g46240.1 (LOC_OS02G46240.1), LOC_Os12g10050.1 (LOC_OS12G10050.1), LOC_Os12g17210.1 (LOC_OS12G17210.1), LOC_Os12g25980.1 (LOC_OS12G25980.1), LOC_Os12g26340.1 (LOC_OS12G26340.1), LOC_Os12g33910.1 (LOC_OS12G33910.1), LOC_Os12g34180.1 (LOC_OS12G34180.1), LOC_Os12g43230.1 (LOC_OS12G43230.1), LOC_Os01g18520.1 (LOC_OS01G18520.1), LOC_Os01g19100.1 (LOC_OS01G19100.1), LOC_Os01g22170.1 (LOC_OS01G22170.1), LOC_Os10g06270.1 (LOC_OS10G06270.1), LOC_Os10g09500.1 (LOC_OS10G09500.1), LOC_Os10g24420.1 (LOC_OS10G24420.1)
   enzyme: retrotransposon protein, putative, unclassified, expressed, encoded by LOC_Os09g01480.1 (LOC_OS09G01480.1), LOC_Os01g27000.1 (LOC_OS01G27000.1), LOC_Os09g08470.1 (LOC_OS09G08470.1), LOC_Os09g19290.1 (LOC_OS09G19290.1), LOC_Os01g30956.1 (LOC_OS01G30956.1), LOC_Os08g06800.1 (LOC_OS08G06800.1), LOC_Os08g10244.1 (LOC_OS08G10244.1), LOC_Os08g12920.1 (LOC_OS08G12920.1), LOC_Os08g13080.1 (LOC_OS08G13080.1), LOC_Os08g17140.1 (LOC_OS08G17140.1), LOC_Os08g18730.1 (LOC_OS08G18730.1), LOC_Os08g18840.1 (LOC_OS08G18840.1), LOC_Os08g35020.1 (LOC_OS08G35020.1), LOC_Os08g40050.1 (LOC_OS08G40050.1), LOC_Os07g15620.1 (LOC_OS07G15620.1), LOC_Os07g32250.1 (LOC_OS07G32250.1), LOC_Os07g32650.1 (LOC_OS07G32650.1), LOC_Os07g41880.1 (LOC_OS07G41880.1), LOC_Os01g71520.1 (LOC_OS01G71520.1), LOC_Os07g48000.1 (LOC_OS07G48000.1), LOC_Os06g01560.1 (LOC_OS06G01560.1), LOC_Os06g15570.1 (LOC_OS06G15570.1), LOC_Os06g30990.1 (LOC_OS06G30990.1), LOC_Os01g45290.1 (LOC_OS01G45290.1), LOC_Os06g34320.1 (LOC_OS06G34320.1), LOC_Os06g35580.1 (LOC_OS06G35580.1), LOC_Os06g40240.1 (LOC_OS06G40240.1), LOC_Os06g45880.1 (LOC_OS06G45880.1), LOC_Os05g05880.1 (LOC_OS05G05880.1), LOC_Os05g15220.1 (LOC_OS05G15220.1), LOC_Os05g15820.1 (LOC_OS05G15820.1), LOC_Os05g20000.1 (LOC_OS05G20000.1), LOC_Os05g31340.1 (LOC_OS05G31340.1), LOC_Os04g04710.1 (LOC_OS04G04710.1), LOC_Os04g11350.1 (LOC_OS04G11350.1), LOC_Os04g14590.1 (LOC_OS04G14590.1), LOC_Os04g21580.1 (LOC_OS04G21580.1), LOC_Os04g22060.1 (LOC_OS04G22060.1), LOC_Os04g50160.1 (LOC_OS04G50160.1), LOC_Os04g51430.1 (LOC_OS04G51430.1), LOC_Os04g55530.1 (LOC_OS04G55530.1), LOC_Os01g55390.1 (LOC_OS01G55390.1), LOC_Os03g05340.1 (LOC_OS03G05340.1), LOC_Os03g47870.1 (LOC_OS03G47870.1), LOC_Os01g74680.1 (LOC_OS01G74680.1), LOC_Os02g32230.1 (LOC_OS02G32230.1), LOC_Os01g02530.1 (LOC_OS01G02530.1), LOC_Os01g06700.1 (LOC_OS01G06700.1), LOC_Os01g11920.1 (LOC_OS01G11920.1), LOC_Os12g02814.1 (LOC_OS12G02814.1), LOC_Os12g04880.1 (LOC_OS12G04880.1), LOC_Os12g06010.1 (LOC_OS12G06010.1), LOC_Os12g06270.1 (LOC_OS12G06270.1), LOC_Os12g24050.1 (LOC_OS12G24050.1), LOC_Os12g33280.1 (LOC_OS12G33280.1), LOC_Os11g12690.1 (LOC_OS11G12690.1), LOC_Os11g19520.1 (LOC_OS11G19520.1), LOC_Os11g19830.1 (LOC_OS11G19830.1), LOC_Os01g20740.1 (LOC_OS01G20740.1), LOC_Os11g31920.1 (LOC_OS11G31920.1), LOC_Os11g36510.1 (LOC_OS11G36510.1), LOC_Os11g40284.1 (LOC_OS11G40284.1), LOC_Os11g44900.1 (LOC_OS11G44900.1), LOC_Os10g16880.1 (LOC_OS10G16880.1)
   enzyme: transposon protein, putative, CACTA, En/Spm sub-class, encoded by LOC_Os09g03300.1 (LOC_OS09G03300.1), LOC_Os08g21160.1 (LOC_OS08G21160.1), LOC_Os08g40360.1 (LOC_OS08G40360.1), LOC_Os06g24050.1 (LOC_OS06G24050.1), LOC_Os12g25320.1 (LOC_OS12G25320.1), LOC_Os10g27260.1 (LOC_OS10G27260.1)
   enzyme: retrotransposon protein, putative, Ty1-copia subclass, encoded by LOC_Os09g11740.1 (LOC_OS09G11740.1), LOC_Os08g36160.1 (LOC_OS08G36160.1), LOC_Os05g47920.1 (LOC_OS05G47920.1)
   enzyme: unnamed (annotated "PROTEIN-KINASE-RXN"), encoded by LOC_Os08g02990.1 (LOC_OS08G02990.1), LOC_Os08g03200.1 (LOC_OS08G03200.1), LOC_Os03g62314.1 (LOC_OS03G62314.1), LOC_Os11g44750.1 (LOC_OS11G44750.1)
   enzyme: retrotransposon, putative, centromere-specific, encoded by LOC_Os08g20060.1 (LOC_OS08G20060.1), LOC_Os08g21434.1 (LOC_OS08G21434.1), LOC_Os08g22690.1 (LOC_OS08G22690.1), LOC_Os08g26650.1 (LOC_OS08G26650.1), LOC_Os07g20370.1 (LOC_OS07G20370.1), LOC_Os07g22310.1 (LOC_OS07G22310.1), LOC_Os07g22750.1 (LOC_OS07G22750.1), LOC_Os06g19350.1 (LOC_OS06G19350.1), LOC_Os06g27690.1 (LOC_OS06G27690.1), LOC_Os06g28440.1 (LOC_OS06G28440.1), LOC_Os06g32140.1 (LOC_OS06G32140.1), LOC_Os06g35000.1 (LOC_OS06G35000.1), LOC_Os06g51550.1 (LOC_OS06G51550.1), LOC_Os05g12620.1 (LOC_OS05G12620.1), LOC_Os05g22350.1 (LOC_OS05G22350.1), LOC_Os05g22700.1 (LOC_OS05G22700.1), LOC_Os05g28920.1 (LOC_OS05G28920.1), LOC_Os05g29700.1 (LOC_OS05G29700.1), LOC_Os04g02180.1 (LOC_OS04G02180.1), LOC_Os04g07944.1 (LOC_OS04G07944.1), LOC_Os04g17140.1 (LOC_OS04G17140.1), LOC_Os04g17630.1 (LOC_OS04G17630.1), LOC_Os04g20140.1 (LOC_OS04G20140.1), LOC_Os03g41624.1 (LOC_OS03G41624.1), LOC_Os03g41780.1 (LOC_OS03G41780.1), LOC_Os03g42530.1 (LOC_OS03G42530.1), LOC_Os02g22700.1 (LOC_OS02G22700.1), LOC_Os12g19480.1 (LOC_OS12G19480.1), LOC_Os12g19940.1 (LOC_OS12G19940.1), LOC_Os12g20040.1 (LOC_OS12G20040.1), LOC_Os12g26320.1 (LOC_OS12G26320.1), LOC_Os11g22140.1 (LOC_OS11G22140.1), LOC_Os11g26410.1 (LOC_OS11G26410.1), LOC_Os11g34050.1 (LOC_OS11G34050.1), LOC_Os01g21690.1 (LOC_OS01G21690.1), LOC_Os01g23330.1 (LOC_OS01G23330.1)
   enzyme: transposon protein, putative, unclassified, expressed, encoded by LOC_Os01g37540.1 (LOC_OS01G37540.1), LOC_Os06g37100.1 (LOC_OS06G37100.1), LOC_Os01g60220.1 (LOC_OS01G60220.1)
   enzyme: RNA binding protein, putative, expressed, encoded by LOC_Os06g42770.1 (LOC_OS06G42770.1)
   enzyme: unnamed (annotated "TRNA-CHARGING-PWY"), encoded by LOC_Os05g25570.1 (LOC_OS05G25570.1)
   enzyme: retrotransposon protein, putative, LINE subclass, expressed, encoded by LOC_Os04g29424.1 (LOC_OS04G29424.1), LOC_Os03g10490.1 (LOC_OS03G10490.1), LOC_Os10g21070.1 (LOC_OS10G21070.1)
   enzyme: RNA-directed DNA polymerase, putative, encoded by LOC_Os03g41160.1 (LOC_OS03G41160.1)
   enzyme: RNA-dependent DNA replication, encoded by LOC_Osm1g00490.1 (LOC_OSM1G00490.1)
- ATP + RNA <=> diphosphate + RNA (EC 2.7.7.19; POLYNUCLEOTIDE-ADENYLYLTRANSFERASE-RXN)
   enzyme: poly, putative, expressed, encoded by LOC_Os07g48890.1 (LOC_OS07G48890.1), LOC_Os06g21470.1 (LOC_OS06G21470.1), LOC_Os03g19920.1 (LOC_OS03G19920.1)
   enzyme: nucleotidyltransferase, encoded by LOC_Os06g36360.1 (LOC_OS06G36360.1), LOC_Os04g49870.1 (LOC_OS04G49870.1), LOC_Os02g13400.1 (LOC_OS02G13400.1)
   enzyme: expressed protein, encoded by LOC_Os02g13020.1 (LOC_OS02G13020.1), LOC_Os11g47640.1 (LOC_OS11G47640.1)
   enzyme: polynucleotide adenylyltransferase, encoded by LOC_Os04g32490.1 (LOC_OS04G32490.1)
- (5')ppPur-mRNA + GTP <=> G(5')ppPur-mRNA + diphosphate (EC 2.7.7.50; MRNA-GUANYLYLTRANSFERASE-RXN)
   enzyme: mRNA capping enzyme, putative, expressed, encoded by LOC_Os12g09120.1 (LOC_OS12G09120.1), LOC_Os11g11070.1 (LOC_OS11G11070.1)
- a 2'-deoxyribonucleoside triphosphate + DNAn <=> diphosphate + DNAn (EC 2.7.7.31; DNA-NUCLEOTIDYLEXOTRANSFERASE-RXN)
   enzyme: DNA polymerase lambda, putative, expressed, encoded by LOC_Os06g13020.1 (LOC_OS06G13020.1)
   enzyme: ATBRCA1, putative, expressed, encoded by LOC_Os04g43300.1 (LOC_OS04G43300.1)
- a nucleoside triphosphate + RNA <=> diphosphate + RNA (EC 2.7.7.6; DNA-DIRECTED-RNA-POLYMERASE-RXN)
   enzyme: DNA-directed RNA polymerase I polypeptide 2, putative, expressed, encoded by LOC_Os10g35290.1 (LOC_OS10G35290.1)
   enzyme: DNA-directed RNA polymerase II 36 kDa polypeptide A, putative, expressed, encoded by LOC_Os09g02284.1 (LOC_OS09G02284.1)
   enzyme: DNA-directed RNA polymerase 1B, mitochondrial precursor, putative, expressed, encoded by LOC_Os09g07120.1 (LOC_OS09G07120.1)
   enzyme: DNA-directed RNA polymerase alpha chain, putative, encoded by LOC_Os09g07910.1 (LOC_OS09G07910.1), LOC_Os08g15250.1 (LOC_OS08G15250.1), LOC_Os06g39700.1 (LOC_OS06G39700.1), LOC_Os05g22710.1 (LOC_OS05G22710.1), LOC_Os10g21330.1 (LOC_OS10G21330.1)
   enzyme: retrotransposon protein, putative, Ty3-gypsy subclass, encoded by LOC_Os09g11360.1 (LOC_OS09G11360.1), LOC_Os11g01630.1 (LOC_OS11G01630.1)
   enzyme: 8-oxo-7,8-dihydroguanine triphosphatase, encoded by LOC_Os09g38040.1 (LOC_OS09G38040.1)
   enzyme: DNA-directed RNA polymerase II largest subunit, putative, expressed, encoded by LOC_Os08g05940.1 (LOC_OS08G05940.1), LOC_Os05g05860.1 (LOC_OS05G05860.1)
   enzyme: transcription initiation, encoded by LOC_Os08g06630.1 (LOC_OS08G06630.1), LOC_Os08g14450.1 (LOC_OS08G14450.1), LOC_Os05g50930.1 (LOC_OS05G50930.1), LOC_Os03g16430.1 (LOC_OS03G16430.1), LOC_Os11g26160.1 (LOC_OS11G26160.1)
   enzyme: DNA-directed RNA polymerase, putative, expressed, encoded by LOC_Os08g07480.1 (LOC_OS08G07480.1)
   enzyme: DNA-directed RNA polymerases I, II, and III 7.3 kDa polypeptide, putative, expressed, encoded by LOC_Os01g34614.1 (LOC_OS01G34614.1)
   enzyme: sin-like protein conserved region containing protein, expressed, encoded by LOC_Os08g16780.1 (LOC_OS08G16780.1)
   enzyme: RNA polymerases K / 14 to 18 kDa subunit family protein, encoded by LOC_Os08g32990.1 (LOC_OS08G32990.1)
   enzyme: DNA directed RNA polymerase, 7 kDa subunit family protein, expressed, encoded by LOC_Os07g01450.1 (LOC_OS07G01450.1)
   enzyme: DNA-directed RNA polymerase II subunit J, putative, expressed, encoded by LOC_Os07g07610.1 (LOC_OS07G07610.1)
   enzyme: DNA-directed RNA polymerases I, II, and III 14.4 kDa polypeptide, putative, expressed, encoded by LOC_Os07g27930.1 (LOC_OS07G27930.1), LOC_Os03g38960.1 (LOC_OS03G38960.1)
   enzyme: DNA-directed RNA polymerase III subunit 22.9 kDa polypeptide, putative, expressed, encoded by LOC_Os07g29420.1 (LOC_OS07G29420.1)
   enzyme: expressed protein, encoded by LOC_Os06g07190.1 (LOC_OS06G07190.1), LOC_Os05g03590.1 (LOC_OS05G03590.1), LOC_Os02g45120.1 (LOC_OS02G45120.1), LOC_Os12g34854.1 (LOC_OS12G34854.1), LOC_Os11g11110.1 (LOC_OS11G11110.1)
   enzyme: RNA polymerase Rpc34 subunit family protein, expressed, encoded by LOC_Os06g40110.1 (LOC_OS06G40110.1)
   enzyme: DNA-directed RNA polymerase I largest subunit, putative, expressed, encoded by LOC_Os06g40950.1 (LOC_OS06G40950.1)
   enzyme: DNA-directed RNA polymerase 3, chloroplast precursor, putative, expressed, encoded by LOC_Os06g44230.1 (LOC_OS06G44230.1)
   enzyme: DNA directed RNA polymerase, 7 kDa subunit family protein, encoded by LOC_Os05g05980.1 (LOC_OS05G05980.1)
   enzyme: DNA-directed RNA polymerase II 19 kDa polypeptide, putative, expressed, encoded by LOC_Os05g06490.1 (LOC_OS05G06490.1), LOC_Os05g33240.1 (LOC_OS05G33240.1)
   enzyme: unnamed (annotated "PROTEIN-KINASE-RXN"), encoded by LOC_Os05g13770.1 (LOC_OS05G13770.1)
   enzyme: DNA binding protein, putative, expressed, encoded by LOC_Os01g48720.1 (LOC_OS01G48720.1), LOC_Os04g32350.1 (LOC_OS04G32350.1)
   enzyme: DNA-directed RNA polymerase beta chain, putative, encoded by LOC_Os05g22830.1 (LOC_OS05G22830.1), LOC_Os05g22860.1 (LOC_OS05G22860.1), LOC_Os04g16830.1 (LOC_OS04G16830.1), LOC_Os02g24614.1 (LOC_OS02G24614.1), LOC_Os02g24610.1 (LOC_OS02G24610.1), LOC_Os10g21220.1 (LOC_OS10G21220.1)
   enzyme: DNA-directed RNA polymerase alpha chain, putative, expressed, encoded by LOC_Os04g16790.1 (LOC_OS04G16790.1), LOC_Os01g57944.1 (LOC_OS01G57944.1)
   enzyme: DNA-directed RNA polymerase beta chain, putative, expressed, encoded by LOC_Os04g16820.1 (LOC_OS04G16820.1), LOC_Os02g24620.1 (LOC_OS02G24620.1)
   enzyme: DNA-directed RNA polymerases II 24 kDa polypeptide, putative, expressed, encoded by LOC_Os04g41040.1 (LOC_OS04G41040.1), LOC_Os01g59140.1 (LOC_OS01G59140.1)
   enzyme: DNA-directed RNA polymerase III largest subunit, putative, expressed, encoded by LOC_Os04g41490.1 (LOC_OS04G41490.1)
   enzyme: NRPD2a, putative, expressed, encoded by LOC_Os04g54840.1 (LOC_OS04G54840.1)
   enzyme: DNA-directed RNA polymerase II 15.1 kDa polypeptide, putative, expressed, encoded by LOC_Os03g01230.1 (LOC_OS03G01230.1)
   enzyme: DNA-directed RNA polymerase I 40 kDa polypeptide, putative, expressed, encoded by LOC_Os03g18410.1 (LOC_OS03G18410.1)
   enzyme: DNA-directed RNA polymerase III 130 kDa polypeptide, putative, expressed, encoded by LOC_Os03g28960.1 (LOC_OS03G28960.1)
   enzyme: DNA-directed RNA polymerase II 135 kDa polypeptide, putative, expressed, encoded by LOC_Os03g44484.1 (LOC_OS03G44484.1)
   enzyme: DNA-directed RNA polymerase I subunit 12, putative, expressed, encoded by LOC_Os03g50380.1 (LOC_OS03G50380.1)
   enzyme: DNA-directed RNA polymerase alpha subunit, putative, encoded by LOC_Os01g73430.1 (LOC_OS01G73430.1)
   enzyme: DNA-directed RNA polymerase II 16 kDa polypeptide, putative, expressed, encoded by LOC_Os02g02510.1 (LOC_OS02G02510.1)
   enzyme: RNA polymerase Rpb1, domain 2 family protein, expressed, encoded by LOC_Os02g05880.1 (LOC_OS02G05880.1)
   enzyme: RNA polymerase III RPC4 family protein, expressed, encoded by LOC_Os01g66580.1 (LOC_OS01G66580.1)
   enzyme: ATRPAC43, putative, encoded by LOC_Os02g49180.1 (LOC_OS02G49180.1)
   enzyme: transcription, encoded by LOC_Osp1g00240.1 (LOC_OSP1G00240.1), LOC_Osp1g00250.1 (LOC_OSP1G00250.1), LOC_Osp1g00260.1 (LOC_OSP1G00260.1), LOC_Osp1g00660.1 (LOC_OSP1G00660.1)
   enzyme: DNA-directed RNA polymerase II 23 kDa polypeptide, putative, expressed, encoded by LOC_Os12g04510.1 (LOC_OS12G04510.1), LOC_Os11g04730.1 (LOC_OS11G04730.1)
   enzyme: RNA polymerases N / 8 kDa subunit family protein, expressed, encoded by LOC_Os12g07980.1 (LOC_OS12G07980.1)
   enzyme: DNA-directed RNA polymerases I and III 14 kDa polypeptide, putative, expressed, encoded by LOC_Os12g09280.1 (LOC_OS12G09280.1)
   enzyme: DNA-directed RNA polymerase II 14.5 kDa polypeptide, putative, expressed, encoded by LOC_Os12g37370.1 (LOC_OS12G37370.1)
   enzyme: DNA-directed RNA polymerase II 8.2 kDa polypeptide, putative, encoded by LOC_Os11g08940.1 (LOC_OS11G08940.1)
   enzyme: A49-like RNA polymerase I associated factor family protein, expressed, encoded by LOC_Os11g40090.1 (LOC_OS11G40090.1)
- a 2'-deoxyribonucleoside triphosphate + DNAn <=> diphosphate + DNAn (EC 2.7.7.7; DNA-DIRECTED-DNA-POLYMERASE-RXN)
   enzyme: nucleoside-triphosphatase/ nucleotide binding protein, putative, expressed, encoded by LOC_Os08g02670.1 (LOC_OS08G02670.1), LOC_Os05g45340.1 (LOC_OS05G45340.1), LOC_Os01g53070.1 (LOC_OS01G53070.1), LOC_Os11g13990.1 (LOC_OS11G13990.1)
   enzyme: 3-5 exonuclease/ DNA binding protein, putative, expressed, encoded by LOC_Os08g07840.1 (LOC_OS08G07840.1), LOC_Os04g54500.1 (LOC_OS04G54500.1)
   enzyme: 3-5 exonuclease/ DNA binding protein, putative, encoded by LOC_Os08g07850.1 (LOC_OS08G07850.1)
   enzyme: DNA polymerase epsilon subunit 2, putative, expressed, encoded by LOC_Os08g36330.1 (LOC_OS08G36330.1), LOC_Os05g06840.1 (LOC_OS05G06840.1)
   enzyme: DNA polymerase lambda, putative, expressed, encoded by LOC_Os06g13020.1 (LOC_OS06G13020.1)
   enzyme: retrotransposon protein, putative, unclassified, encoded by LOC_Os04g06870.1 (LOC_OS04G06870.1)
   enzyme: DNA polymerase delta small subunit, putative, expressed, encoded by LOC_Os03g03650.1 (LOC_OS03G03650.1)
   enzyme: protein trpH, putative, expressed, encoded by LOC_Os03g09180.1 (LOC_OS03G09180.1), LOC_Os02g51660.1 (LOC_OS02G51660.1)
   enzyme: DNA binding protein, putative, expressed, encoded by LOC_Os02g04270.1 (LOC_OS02G04270.1)
   enzyme: RNA polymerase Rpb1, domain 2 family protein, expressed, encoded by LOC_Os02g05880.1 (LOC_OS02G05880.1)
   enzyme: ATP-dependent Clp protease ATP-binding subunit clpX, putative, expressed, encoded by LOC_Os02g19150.1 (LOC_OS02G19150.1)
   enzyme: transferase, encoded by LOC_Os02g30800.1 (LOC_OS02G30800.1)
   enzyme: DNA polymerase alpha catalytic subunit, putative, expressed, encoded by LOC_Os01g64820.1 (LOC_OS01G64820.1)
   enzyme: STI, putative, expressed, encoded by LOC_Os12g10670.1 (LOC_OS12G10670.1)
   enzyme: DNA polymerase alpha subunit B, putative, expressed, encoded by LOC_Os12g13950.1 (LOC_OS12G13950.1)
   enzyme: DNA polymerase I family protein, expressed, encoded by LOC_Os12g19370.1 (LOC_OS12G19370.1)
   enzyme: DNA polymerase delta catalytic subunit, putative, expressed, encoded by LOC_Os11g08330.1 (LOC_OS11G08330.1)
   enzyme: transposon protein, putative, unclassified, encoded by LOC_Os11g40360.1 (LOC_OS11G40360.1)
- thiamin + ATP <=> thiamine diphosphate + AMP (EC 2.7.6.2; THIAMIN-PYROPHOSPHOKINASE-RXN)
   enzyme: thiamin pyrophosphokinase 1, putative, expressed, encoded by LOC_Os01g25440.1 (LOC_OS01G25440.1)
   enzyme: thiamin diphosphokinase, encoded by LOC_Os01g70580.1 (LOC_OS01G70580.1), LOC_Os05g30454.1 (LOC_OS05G30454.1)
- a ribonucleoside diphosphate + ATP <=> a ribonucleoside triphosphate + ADP (EC 2.7.4.6; NUCLEOSIDE-DIP-KIN-RXN)
   enzyme: nucleoside-diphosphate kinase, encoded by LOC_Os10g41410.1 (LOC_OS10G41410.1), LOC_Os07g30970.1 (LOC_OS07G30970.1), LOC_Os05g51700.1 (LOC_OS05G51700.1), LOC_Os12g36194.1 (LOC_OS12G36194.1)
   enzyme: retrotransposon protein, putative, unclassified, encoded by LOC_Os09g04980.1 (LOC_OS09G04980.1), LOC_Os10g22130.1 (LOC_OS10G22130.1)
   enzyme: nucleoside diphosphate kinase, putative, expressed, encoded by LOC_Os02g35700.1 (LOC_OS02G35700.1)
- ATP + dGMP <=> ADP + dGDP (EC 2.7.4.12; GMKALT-RXN)
   enzyme: guanylate kinase, encoded by LOC_Os03g20460.1 (LOC_OS03G20460.1)
- phosphoenolpyruvate + a protein histidine <=> pyruvate + a protein-Nτ-phospho-L-histidine (EC 2.7.3.9; 2.7.3.9-RXN)
   enzyme: expressed protein, encoded by LOC_Os06g13640.1 (LOC_OS06G13640.1), LOC_Os03g17270.1 (LOC_OS03G17270.1), LOC_Os01g04600.1 (LOC_OS01G04600.1)
- Protein + ATP <=> a phosphoprotein + ADP (EC 2.7.1.37; PROTEIN-KINASE-RXN)
   enzyme: protein kinase, putative, encoded by LOC_Os12g41530.1 (LOC_OS12G41530.1), LOC_Os12g41510.1 (LOC_OS12G41510.1), LOC_Os12g41420.1 (LOC_OS12G41420.1), LOC_Os11g44550.1 (LOC_OS11G44550.1), LOC_Os11g38850.1 (LOC_OS11G38850.1), LOC_Os11g34624.1 (LOC_OS11G34624.1), LOC_Os11g26140.1 (LOC_OS11G26140.1), LOC_Os10g18280.1 (LOC_OS10G18280.1), LOC_Os10g17950.1 (LOC_OS10G17950.1), LOC_Os09g22300.1 (LOC_OS09G22300.1), LOC_Os09g19500.1 (LOC_OS09G19500.1), LOC_Os09g16670.1 (LOC_OS09G16670.1), LOC_Os09g09510.1 (LOC_OS09G09510.1), LOC_Os08g03160.1 (LOC_OS08G03160.1), LOC_Os08g03090.1 (LOC_OS08G03090.1), LOC_Os08g03040.1 (LOC_OS08G03040.1), LOC_Os07g35780.1 (LOC_OS07G35780.1), LOC_Os07g35650.1 (LOC_OS07G35650.1), LOC_Os06g41960.1 (LOC_OS06G41960.1), LOC_Os05g44960.1 (LOC_OS05G44960.1), LOC_Os04g56360.1 (LOC_OS04G56360.1), LOC_Os04g30060.1 (LOC_OS04G30060.1), LOC_Os04g29770.1 (LOC_OS04G29770.1), LOC_Os04g24290.1 (LOC_OS04G24290.1), LOC_Os04g12220.1 (LOC_OS04G12220.1), LOC_Os04g06210.1 (LOC_OS04G06210.1), LOC_Os04g05560.1 (LOC_OS04G05560.1), LOC_Os04g04670.1 (LOC_OS04G04670.1), LOC_Os04g03530.1 (LOC_OS04G03530.1), LOC_Os04g03370.1 (LOC_OS04G03370.1), LOC_Os03g30050.1 (LOC_OS03G30050.1), LOC_Os02g56330.1 (LOC_OS02G56330.1), LOC_Os02g13410.1 (LOC_OS02G13410.1), LOC_Os01g18150.1 (LOC_OS01G18150.1)
   enzyme: protein kinase domain containing protein, encoded by LOC_Os12g41270.1 (LOC_OS12G41270.1), LOC_Os12g31560.1 (LOC_OS12G31560.1), LOC_Os11g44260.1 (LOC_OS11G44260.1), LOC_Os11g17380.1 (LOC_OS11G17380.1), LOC_Os10g06770.1 (LOC_OS10G06770.1), LOC_Os10g05160.1 (LOC_OS10G05160.1), LOC_Os10g03490.1 (LOC_OS10G03490.1), LOC_Os09g27350.1 (LOC_OS09G27350.1), LOC_Os09g27150.1 (LOC_OS09G27150.1), LOC_Os09g18030.1 (LOC_OS09G18030.1), LOC_Os09g14580.1 (LOC_OS09G14580.1), LOC_Os08g39170.1 (LOC_OS08G39170.1), LOC_Os07g47950.1 (LOC_OS07G47950.1), LOC_Os07g34980.1 (LOC_OS07G34980.1), LOC_Os07g12850.1 (LOC_OS07G12850.1), LOC_Os07g12480.1 (LOC_OS07G12480.1), LOC_Os05g44940.1 (LOC_OS05G44940.1), LOC_Os05g34390.1 (LOC_OS05G34390.1), LOC_Os04g47570.1 (LOC_OS04G47570.1), LOC_Os02g49040.1 (LOC_OS02G49040.1), LOC_Os02g29070.1 (LOC_OS02G29070.1), LOC_Os02g20140.1 (LOC_OS02G20140.1), LOC_Os01g59560.1 (LOC_OS01G59560.1), LOC_Os01g42400.1 (LOC_OS01G42400.1), LOC_Os01g39350.1 (LOC_OS01G39350.1), LOC_Os01g02610.1 (LOC_OS01G02610.1)
   enzyme: protein kinase domain containing protein, expressed, encoded by LOC_Os12g40279.1 (LOC_OS12G40279.1), LOC_Os12g23940.1 (LOC_OS12G23940.1), LOC_Os12g23930.1 (LOC_OS12G23930.1), LOC_Os11g45540.1 (LOC_OS11G45540.1), LOC_Os11g44860.1 (LOC_OS11G44860.1), LOC_Os11g44560.1 (LOC_OS11G44560.1), LOC_Os11g44430.1 (LOC_OS11G44430.1), LOC_Os11g44250.1 (LOC_OS11G44250.1), LOC_Os11g42440.1 (LOC_OS11G42440.1), LOC_Os11g40380.1 (LOC_OS11G40380.1), LOC_Os11g35274.1 (LOC_OS11G35274.1), LOC_Os11g19490.1 (LOC_OS11G19490.1), LOC_Os11g11890.1 (LOC_OS11G11890.1), LOC_Os11g10710.1 (LOC_OS11G10710.1), LOC_Os11g10640.1 (LOC_OS11G10640.1), LOC_Os10g41390.1 (LOC_OS10G41390.1), LOC_Os10g37480.1 (LOC_OS10G37480.1), LOC_Os10g37190.1 (LOC_OS10G37190.1), LOC_Os10g12620.1 (LOC_OS10G12620.1), LOC_Os10g05250.1 (LOC_OS10G05250.1), LOC_Os09g31210.1 (LOC_OS09G31210.1), LOC_Os09g19160.1 (LOC_OS09G19160.1), LOC_Os09g18230.1 (LOC_OS09G18230.1), LOC_Os09g09220.1 (LOC_OS09G09220.1), LOC_Os08g32600.1 (LOC_OS08G32600.1), LOC_Os07g38530.1 (LOC_OS07G38530.1), LOC_Os07g28930.1 (LOC_OS07G28930.1), LOC_Os07g25680.1 (LOC_OS07G25680.1), LOC_Os06g47470.1 (LOC_OS06G47470.1), LOC_Os06g43840.1 (LOC_OS06G43840.1), LOC_Os06g43270.1 (LOC_OS06G43270.1), LOC_Os06g29340.1 (LOC_OS06G29340.1), LOC_Os06g18000.1 (LOC_OS06G18000.1), LOC_Os06g08280.1 (LOC_OS06G08280.1), LOC_Os05g16930.1 (LOC_OS05G16930.1), LOC_Os05g16360.1 (LOC_OS05G16360.1), LOC_Os05g15720.1 (LOC_OS05G15720.1), LOC_Os04g59320.1 (LOC_OS04G59320.1), LOC_Os04g52600.1 (LOC_OS04G52600.1), LOC_Os04g52590.1 (LOC_OS04G52590.1), LOC_Os04g52140.1 (LOC_OS04G52140.1), LOC_Os04g24300.1 (LOC_OS04G24300.1), LOC_Os04g01874.1 (LOC_OS04G01874.1), LOC_Os03g53250.1 (LOC_OS03G53250.1), LOC_Os02g54510.1 (LOC_OS02G54510.1), LOC_Os02g50970.1 (LOC_OS02G50970.1), LOC_Os02g32610.1 (LOC_OS02G32610.1), LOC_Os02g10110.1 (LOC_OS02G10110.1), LOC_Os02g05820.1 (LOC_OS02G05820.1), LOC_Os02g05730.1 (LOC_OS02G05730.1), LOC_Os01g65940.1 (LOC_OS01G65940.1), LOC_Os01g49580.1 (LOC_OS01G49580.1), LOC_Os01g46720.1 (LOC_OS01G46720.1), LOC_Os01g36500.1 (LOC_OS01G36500.1), LOC_Os01g06280.1 (LOC_OS01G06280.1), LOC_Os01g02550.1 (LOC_OS01G02550.1), LOC_Os01g02410.1 (LOC_OS01G02410.1)
   enzyme: protein kinase interacting protein 1, putative, expressed, encoded by LOC_Os05g39000.1 (LOC_OS05G39000.1), LOC_Os05g02790.1 (LOC_OS05G02790.1), LOC_Os01g74510.1 (LOC_OS01G74510.1), LOC_Os01g61910.1 (LOC_OS01G61910.1)
   enzyme: protein Kinase interacting protein, putative, expressed, encoded by LOC_Os03g01980.1 (LOC_OS03G01980.1)
- ATP + L(or D)-ribulose <=> ADP + L(or D)-ribulose 5-phosphate (EC 2.7.1.16; RIBULOKIN-RXN)
   enzyme: ribulokinase, encoded by LOC_Os07g44660.1 (LOC_OS07G44660.1), LOC_Os02g08130.1 (LOC_OS02G08130.1)
- 2 phosphoylase b + 4 ATP <=> 4 ADP + phosphoylase a (EC 2.7.1.38; PHOSPHORYLASE-KINASE-RXN)
   enzyme: phosphorylase kinase, encoded by LOC_Os07g39840.1 (LOC_OS07G39840.1)
- a D-hexose + ATP <=> D-hexose 6-phosphate + ADP (EC 2.7.1.1; HEXOKINASE-RXN)
   enzyme: glycosyltransferase, putative, expressed, encoded by LOC_Os10g35020.1 (LOC_OS10G35020.1)
   enzyme: exocyst complex subunit Sec15-like family protein, expressed, encoded by LOC_Os01g24950.1 (LOC_OS01G24950.1)
   enzyme: aryl-alcohol dehydrogenase, encoded by LOC_Os09g23560.1 (LOC_OS09G23560.1)
   enzyme: anthranilate N-benzoyltransferase protein 1, putative, expressed, encoded by LOC_Os09g25460.1 (LOC_OS09G25460.1)
   enzyme: hexokinase, encoded by LOC_Os07g09890.1 (LOC_OS07G09890.1), LOC_Os07g26540.1 (LOC_OS07G26540.1), LOC_Os05g09500.1 (LOC_OS05G09500.1), LOC_Os05g44760.1 (LOC_OS05G44760.1), LOC_Os05g45590.1 (LOC_OS05G45590.1), LOC_Os01g52450.1 (LOC_OS01G52450.1), LOC_Os01g53930.1 (LOC_OS01G53930.1), LOC_Os06g45980.1 (LOC_OS06G45980.1), LOC_Os01g09460.1 (LOC_OS01G09460.1)
   enzyme: no apical meristem protein, expressed, encoded by LOC_Os07g17180.1 (LOC_OS07G17180.1)
   enzyme: phosphopyruvate hydratase, encoded by LOC_Os01g71320.1 (LOC_OS01G71320.1), LOC_Os05g31110.1 (LOC_OS05G31110.1)
   enzyme: cyclin-dependent kinase inhibitor 2, putative, expressed, encoded by LOC_Os02g52480.1 (LOC_OS02G52480.1)
   enzyme: auxin efflux carrier component 1b, putative, expressed, encoded by LOC_Os12g04000.1 (LOC_OS12G04000.1)
- ATP + a 1,2-diacylglycerol <=> an L-phosphatidate + ADP (EC 2.7.1.107; DIACYLGLYKIN-RXN)
   enzyme: diacylglycerol kinase, encoded by LOC_Os10g37280.1 (LOC_OS10G37280.1), LOC_Os04g45800.1 (LOC_OS04G45800.1), LOC_Os03g03400.1 (LOC_OS03G03400.1), LOC_Os01g57350.1 (LOC_OS01G57350.1), LOC_Os01g57420.1 (LOC_OS01G57420.1), LOC_Os03g31180.1 (LOC_OS03G31180.1), LOC_Os02g54650.1 (LOC_OS02G54650.1), LOC_Os02g43906.1 (LOC_OS02G43906.1), LOC_Os12g12260.1 (LOC_OS12G12260.1), LOC_Os12g38780.1 (LOC_OS12G38780.1)
   enzyme: sphingosine kinase, putative, expressed, encoded by LOC_Os08g05650.1 (LOC_OS08G05650.1)
   enzyme: diacylglycerol kinase, putative, expressed, encoded by LOC_Os08g08110.1 (LOC_OS08G08110.1), LOC_Os04g54200.1 (LOC_OS04G54200.1), LOC_Os02g43912.1 (LOC_OS02G43912.1)
   enzyme: diacylglycerol kinase accessory domain family protein, expressed, encoded by LOC_Os08g15090.1 (LOC_OS08G15090.1)
   enzyme: D-erythro-sphingosine kinase/ diacylglycerol kinase, putative, expressed, encoded by LOC_Os07g37580.1 (LOC_OS07G37580.1)
